Phosphatidylglycerol biosynthesis in Thioalkalivibrio nitratireducens DSM 14787

Class: Phospholipid metabolism. Proteins placed by automatic annotation (unreviewed entries).

Sub-pathway: phosphatidylglycerol from CDP-diacylglycerol
Step 2 of 2: phosphatidylglycerophosphatase (EC 3.1.3.27). Genes: pgpA [H] (TVNIR_0996, L0DUL2)
  a 1,2-diacyl-sn-glycero-3-phospho-(1'-sn-glycero-3'-phosphate) + H2O = a 1,2-diacyl-sn-glycero-3-phospho-(1'-sn-glycerol) + phosphate [RHEA:33751]
